Fatty acid degradation - Pseudogulbenkiania sp. NH8B
KEGG pathway pse00071
Organism: Pseudogulbenkiania sp. NH8B (Prokaryotes > Bacteria > Betaproteobacteria > Pseudogulbenkiania)
Projected from a reference pathway through KEGG orthologs, so not all of it need apply to this organism.
Class: Metabolism > Lipid metabolism

beta-Oxidation (module M00087, partly present):
(1) Palmitoyl-CoA => trans-Hexadec-2-enoyl-CoA. Palmitoyl-CoA + FAD <=> trans-Hexadec-2-enoyl-CoA + FADH2 (R01279, EC 1.3.99.-). Catalysed by acyl-CoA dehydrogenase: NH8B_2634.
(2) trans-Hexadec-2-enoyl-CoA <=> (S)-3-Hydroxyhexadecanoyl-CoA. Reaction R04738. No gene is listed for this step.
(3) (S)-3-Hydroxyhexadecanoyl-CoA <=> 3-Oxopalmitoyl-CoA. (S)-3-Hydroxyhexadecanoyl-CoA + NAD+ <=> 3-Oxopalmitoyl-CoA + NADH + H+ (R04737, EC 1.1.1.35). Catalysed by 3-hydroxyacyl-CoA dehydrogenase: NH8B_2011, NH8B_2631.
(4) 3-Oxopalmitoyl-CoA <=> Tetradecanoyl-CoA + Acetyl-CoA. Tetradecanoyl-CoA + Acetyl-CoA <=> CoA + 3-Oxopalmitoyl-CoA (R03991, EC 2.3.1.16). Catalysed by acetyl-CoA acyltransferase: NH8B_2630.
(5) Tetradecanoyl-CoA => trans-Tetradec-2-enoyl-CoA. Tetradecanoyl-CoA + FAD <=> trans-Tetradec-2-enoyl-CoA + FADH2 (R03990, EC 1.3.99.-). Catalysed by acyl-CoA dehydrogenase: NH8B_2634.
(6) trans-Tetradec-2-enoyl-CoA <=> (S)-3-Hydroxytetradecanoyl-CoA. Reaction R04740. No gene is listed for this step.
(7) (S)-3-Hydroxytetradecanoyl-CoA <=> 3-Oxotetradecanoyl-CoA. (S)-3-Hydroxytetradecanoyl-CoA + NAD+ <=> 3-Oxotetradecanoyl-CoA + NADH (R04739, EC 1.1.1.35). Catalysed by 3-hydroxyacyl-CoA dehydrogenase: NH8B_2011, NH8B_2631.
(8) 3-Oxotetradecanoyl-CoA <=> Lauroyl-CoA + Acetyl-CoA. Lauroyl-CoA + Acetyl-CoA <=> CoA + 3-Oxotetradecanoyl-CoA (R03858, EC 2.3.1.16). Catalysed by acetyl-CoA acyltransferase: NH8B_2630.
(9) Lauroyl-CoA => 2-trans-Dodecenoyl-CoA. Lauroyl-CoA + FAD <=> 2-trans-Dodecenoyl-CoA + FADH2 (R03857, EC 1.3.99.-). Catalysed by acyl-CoA dehydrogenase: NH8B_2634.
(10) 2-trans-Dodecenoyl-CoA <=> (S)-3-Hydroxydodecanoyl-CoA. Reaction R04170. No gene is listed for this step.
(11) (S)-3-Hydroxydodecanoyl-CoA <=> 3-Oxododecanoyl-CoA. (S)-3-Hydroxydodecanoyl-CoA + NAD+ <=> 3-Oxododecanoyl-CoA + NADH + H+ (R04741, EC 1.1.1.35). Catalysed by 3-hydroxyacyl-CoA dehydrogenase: NH8B_2011, NH8B_2631.
(12) 3-Oxododecanoyl-CoA <=> Decanoyl-CoA + Acetyl-CoA. Decanoyl-CoA + Acetyl-CoA <=> CoA + 3-Oxododecanoyl-CoA (R04742, EC 2.3.1.16). Catalysed by acetyl-CoA acyltransferase: NH8B_2630.
(13) Decanoyl-CoA => trans-Dec-2-enoyl-CoA. Decanoyl-CoA + FAD <=> trans-Dec-2-enoyl-CoA + FADH2 (R04754, EC 1.3.99.-). Catalysed by acyl-CoA dehydrogenase: NH8B_2634.
(14) trans-Dec-2-enoyl-CoA <=> (S)-Hydroxydecanoyl-CoA. Reaction R04744. No gene is listed for this step.
(15) (S)-Hydroxydecanoyl-CoA <=> 3-Oxodecanoyl-CoA. (S)-Hydroxydecanoyl-CoA + NAD+ <=> 3-Oxodecanoyl-CoA + NADH + H+ (R04743, EC 1.1.1.35). Catalysed by 3-hydroxyacyl-CoA dehydrogenase: NH8B_2011, NH8B_2631.
(16) 3-Oxodecanoyl-CoA <=> Octanoyl-CoA + Acetyl-CoA. Octanoyl-CoA + Acetyl-CoA <=> CoA + 3-Oxodecanoyl-CoA (R03778, EC 2.3.1.16). Catalysed by acetyl-CoA acyltransferase: NH8B_2630.
(17) Octanoyl-CoA => trans-Oct-2-enoyl-CoA. Octanoyl-CoA + FAD <=> trans-Oct-2-enoyl-CoA + FADH2 (R03777, EC 1.3.99.-). Catalysed by acyl-CoA dehydrogenase: NH8B_2634.
(18) trans-Oct-2-enoyl-CoA <=> (S)-3-Hydroxyoctanoyl-CoA. Reaction R04746. No gene is listed for this step.
(19) (S)-3-Hydroxyoctanoyl-CoA <=> 3-Oxooctanoyl-CoA. (S)-3-Hydroxyoctanoyl-CoA + NAD+ <=> 3-Oxooctanoyl-CoA + NADH + H+ (R04745, EC 1.1.1.35). Catalysed by 3-hydroxyacyl-CoA dehydrogenase: NH8B_2011, NH8B_2631.
(20) 3-Oxooctanoyl-CoA <=> Hexanoyl-CoA + Acetyl-CoA. Hexanoyl-CoA + Acetyl-CoA <=> CoA + 3-Oxooctanoyl-CoA (R04747, EC 2.3.1.16). Catalysed by acetyl-CoA acyltransferase: NH8B_2630.
(21) Hexanoyl-CoA => trans-Hex-2-enoyl-CoA. Hexanoyl-CoA + FAD <=> trans-Hex-2-enoyl-CoA + FADH2 (R04751, EC 1.3.99.-). Catalysed by acyl-CoA dehydrogenase: NH8B_2634.
(22) trans-Hex-2-enoyl-CoA <=> (S)-Hydroxyhexanoyl-CoA. Reaction R04749. No gene is listed for this step.
(23) (S)-Hydroxyhexanoyl-CoA <=> 3-Oxohexanoyl-CoA. (S)-Hydroxyhexanoyl-CoA + NAD+ <=> 3-Oxohexanoyl-CoA + NADH + H+ (R04748, EC 1.1.1.35). Catalysed by 3-hydroxyacyl-CoA dehydrogenase: NH8B_2011, NH8B_2631.
(24) 3-Oxohexanoyl-CoA <=> Butanoyl-CoA + Acetyl-CoA. Acetyl-CoA + Butanoyl-CoA <=> CoA + 3-Oxohexanoyl-CoA (R01177, EC 2.3.1.16, 2.3.1.9). Catalysed by acetyl-CoA C-acetyltransferase: NH8B_1485, NH8B_2008, NH8B_2779; acetyl-CoA acyltransferase: NH8B_2630.
(25) Butanoyl-CoA => Crotonoyl-CoA. Butanoyl-CoA + FAD <=> FADH2 + Crotonoyl-CoA (R01175, EC 1.3.99.-). Catalysed by acyl-CoA dehydrogenase: NH8B_2634.
(26) Crotonoyl-CoA <=> (S)-3-Hydroxybutanoyl-CoA. Reaction R03026. No gene is listed for this step.
(27) (S)-3-Hydroxybutanoyl-CoA <=> Acetoacetyl-CoA. (S)-3-Hydroxybutanoyl-CoA + NAD+ <=> Acetoacetyl-CoA + NADH + H+ (R01975, EC 1.1.1.35). Catalysed by 3-hydroxyacyl-CoA dehydrogenase: NH8B_2011, NH8B_2631.
(28) Acetoacetyl-CoA <=> Acetyl-CoA. 2 Acetyl-CoA <=> CoA + Acetoacetyl-CoA (R00238, EC 2.3.1.16, 2.3.1.9). Catalysed by acetyl-CoA C-acetyltransferase: NH8B_1485, NH8B_2008, NH8B_2779; acetyl-CoA acyltransferase: NH8B_2630.

Further reactions:
  Hexadecanoic acid <=> Palmitoyl-CoA. ATP + Hexadecanoic acid + CoA <=> AMP + Palmitoyl-CoA + Diphosphate (R01280, EC 6.2.1.3). Catalysed by long-chain-fatty-acid---CoA ligase: NH8B_2855.
  Glutaryl-CoA => Crotonoyl-CoA. Glutaryl-CoA + FAD <=> FADH2 + Crotonoyl-CoA + CO2 (R02487, EC 1.3.8.6). Catalysed by glutaryl-CoA dehydrogenase: NH8B_0459.
  Primary alcohol <=> Aldehyde. Primary alcohol + NAD+ <=> Aldehyde + NADH + H+ (R00623, EC 1.1.1.1). Catalysed by S-(hydroxymethyl)glutathione dehydrogenase / alcohol dehydrogenase: NH8B_1367.

Modules complete in this genome:
  beta-Oxidation, acyl-CoA synthesis (M00086)
